MapMan bin: Cell cycle organisation > DNA replication > preinitiation > origin recognition complex > component ORC6
Species: Lolium perenne
Database: MapMan bin assignment (PLAZA 5.0)
Identifier: 13.2.1.1.6
Parent bin: Cell cycle organisation > DNA replication > preinitiation > origin recognition complex

Genes assigned to this bin (1):
- V3.Lp_chr2_0G4348
